A KEGG organism pathway
Organism: Novosphingobium pentaromativorans (Prokaryotes > Bacteria > Alphaproteobacteria > Novosphingobium)
Genes are placed on KEGG's reference pathway by orthology. The organism may not use every step.

[Reactions]
* Chloroacetaldehyde => Chloroacetic acid. Chloroacetaldehyde + NAD+ + H2O <=> Chloroacetic acid + NADH + H+ (R05286, EC 1.2.1.3). Catalysed by aldehyde dehydrogenase (NAD+): JI59_22690, JI59_17555, JI59_20350, JI59_21495, JI59_08400, JI59_09685.
* Chloroacetic acid => Glycolate. Chloroacetic acid + H2O <=> Glycolate + Hydrochloric acid (R05287, EC 3.8.1.2). Catalysed by 2-haloacid dehalogenase: JI59_17015, JI59_19555, JI59_22605.
* trans-3-Chloro-2-propene-1-ol => trans-3-Chloroallyl aldehyde. trans-3-Chloro-2-propene-1-ol + NAD+ <=> trans-3-Chloroallyl aldehyde + NADH + H+ (R05233, EC 1.1.1.1). Catalysed by S-(hydroxymethyl)glutathione dehydrogenase / alcohol dehydrogenase: JI59_07015, JI59_08665, JI59_21975; alcohol dehydrogenase, propanol-preferring: JI59_10030, JI59_23390.
* trans-3-Chloroallyl aldehyde => trans-3-Chloroacrylic acid. trans-3-Chloroallyl aldehyde + H2O <=> trans-3-Chloroacrylic acid + 2 H+ (R05237, EC 1.2.1.3). Catalysed by aldehyde dehydrogenase (NAD+): JI59_22690, JI59_17555, JI59_20350, JI59_21495, JI59_08400, JI59_09685.
* cis-3-Chloro-2-propene-1-ol => cis-3-Chloroallyl aldehyde. cis-3-Chloro-2-propene-1-ol + NAD+ <=> cis-3-Chloroallyl aldehyde + NADH + H+ (R05234, EC 1.1.1.1). Catalysed by S-(hydroxymethyl)glutathione dehydrogenase / alcohol dehydrogenase: JI59_07015, JI59_08665, JI59_21975; alcohol dehydrogenase, propanol-preferring: JI59_10030, JI59_23390.
* cis-3-Chloroallyl aldehyde => cis-3-Chloroacrylic acid. cis-3-Chloroallyl aldehyde + H2O <=> cis-3-Chloroacrylic acid + 2 H+ (R05238, EC 1.2.1.3). Catalysed by aldehyde dehydrogenase (NAD+): JI59_22690, JI59_17555, JI59_20350, JI59_21495, JI59_08400, JI59_09685.

Name of this pathway: Chloroalkane and chloroalkene degradation - Novosphingobium pentaromativorans
KEGG pathway npn00625
Class: Metabolism > Xenobiotics biodegradation and metabolism
